Pathway: Biosynthesis of unsaturated fatty acids - Cupriavidus malaysiensis
KEGG pathway cup01040
Organism: Cupriavidus malaysiensis (Prokaryotes > Bacteria > Betaproteobacteria > Cupriavidus)
Derived from the reference map by orthology, which does not show that the pathway is active here.
Class: Metabolism > Lipid metabolism

## Reactions
  Palmitoyl-CoA => Hexadecanoic acid. Palmitoyl-CoA + H2O <=> CoA + Hexadecanoic acid (R01274, EC 3.1.2.2, 3.1.2.-). Catalysed by acyl-CoA thioesterase I: BKK80_11655; acyl-CoA thioesterase: BKK80_04035.
  Stearoyl-CoA => Oleoyl-CoA. Stearoyl-CoA + 2 Ferrocytochrome b5 + Oxygen + 2 H+ <=> Oleoyl-CoA + 2 Ferricytochrome b5 + 2 H2O (R02222, EC 1.14.19.1). Catalysed by stearoyl-CoA desaturase (Delta-9 desaturase): BKK80_17610.
  Palmitoyl-CoA => Palmitoleoyl-CoA. Palmitoyl-CoA + 2 Ferrocytochrome b5 + Oxygen + 2 H+ <=> Palmitoleoyl-CoA + 2 Ferricytochrome b5 + 2 H2O (R12173, EC 1.14.19.1). Catalysed by stearoyl-CoA desaturase (Delta-9 desaturase): BKK80_17610.

## Compounds on the reference map, across all species
Palmitoyl-CoA; Arachidonate; Hexadecanoic acid; Stearoyl-CoA; Oleoyl-CoA; (9Z)-Octadecenoic acid; Oleoyl-[acyl-carrier protein]; Octadecanoic acid; Linoleate; Eicosanoyl-CoA; Linoleoyl-CoA; Arachidonyl-CoA; gamma-Linolenoyl-CoA; Dihomo-gamma-linolenate; 8,11,14-Eicosatrienoyl-CoA; Octadecanoyl-[acyl-carrier protein]; Hexadecanoyl-[acp]; Icosanoic acid; (6Z,9Z,12Z)-Octadecatrienoic acid; (9Z,12Z,15Z)-Octadecatrienoic acid; (5Z,8Z,11Z,14Z,17Z)-Icosapentaenoic acid; (4Z,7Z,10Z,13Z,16Z,19Z)-Docosahexaenoic acid; Docosanoic acid; Erucic acid; Tetracosanoic acid; (15Z)-Tetracosenoic acid; Linoleoyl-[acyl-carrier protein]; alpha-Linolenoyl-ACP; (9Z,12Z,15Z)-Octadecatrienoyl-CoA; (6Z,9Z,12Z,15Z)-Octadecatetraenoyl-CoA; (8Z,11Z,14Z,17Z)-Icosatetraenoyl-CoA; (5Z,8Z,11Z,14Z,17Z)-Icosapentaenoyl-CoA; (7Z,10Z,13Z,16Z,19Z)-Docosapentaenoyl-CoA; (9Z,12Z,15Z,18Z,21Z)-Tetracosapentaenoyl-CoA; (6Z,9Z,12Z,15Z,18Z,21Z)-Tetracosahexaenoyl-CoA; (4Z,7Z,10Z,13Z,16Z,19Z)-Docosahexaenoyl-CoA; (7Z,10Z,13Z,16Z)-Docosatetraenoyl-CoA; (9Z,12Z,15Z,18Z)-Tetracosatetraenoyl-CoA; (6Z,9Z,12Z,15Z,18Z)-Tetracosapentaenoyl-CoA; (4Z,7Z,10Z,13Z,16Z)-Docosapentaenoyl-CoA; (11Z,14Z,17Z)-Icosatrienoyl-CoA; (11Z,14Z)-Icosadienoyl-CoA; (7Z,10Z,13Z,16Z,19Z)-Docosapentaenoic acid; Icosatrienoic acid; Icosadienoic acid; Icosenoic acid; Adrenic acid; Docosanoyl-CoA; Tetracosanoyl-CoA; Icosenoyl-CoA; Docosenoyl-CoA; Tetracosenoyl-CoA; (13Z,16Z)-Docosadienoic acid; (13Z,16Z)-Docosadienoyl-CoA; Ximenoyl-CoA; Palmitoleoyl-CoA; Cerotoyl-CoA; Montanoyl-CoA; (6Z,9Z)-Octadecadienoyl-CoA; (8Z,11Z)-Icosadienoyl-CoA; (5Z,8Z,11Z)-Icosatrienoyl-CoA; (7Z,10Z,13Z)-Docosatrienoyl-CoA; Sapienoyl-CoA; cis-Vaccenoyl-CoA; Paullinoyl-CoA; (11Z,14Z,17Z,20Z,23Z)-Hexacosapentaenoyl-CoA; (13Z,16Z,19Z,22Z,25Z)-Octacosapentaenoyl-CoA; (8Z,11Z,14Z,17Z,20Z,23Z)-Hexacosahexaenoyl-CoA; (10Z,13Z,16Z,19Z,22Z,25Z)-Octacosahexaenoyl-CoA; (11Z,14Z,17Z,20Z)-Hexacosatetraenoyl-CoA; (13Z,16Z,19Z,22Z)-Octacosatetraenoyl-CoA; (8Z,11Z,14Z,17Z,20Z)-Hexacosapentaenoyl-CoA; (10Z,13Z,16Z,19Z,22Z)-Octacosapentaenoyl-CoA; (6Z,9Z)-Hexadecadienoyl-CoA
